Lipid IV(A) biosynthesis in Solemya velum gill symbiont

Class: Glycolipid biosynthesis. Proteins placed by automatic annotation (unreviewed entries).

Sub-pathway: lipid IV(A) from (3R)-3-hydroxytetradecanoyl-[acyl-carrier-protein] and UDP-N-acetyl-alpha-D-glucosamine
Step 1 of 6: acyl-[acyl-carrier-protein]--UDP-N-acetylglucosamine O-acyltransferase (EC 2.3.1.129). Genes: lpxA (JV46_14930, A0A0B0H7H4)
  a (3R)-hydroxyacyl-[ACP] + UDP-N-acetyl-alpha-D-glucosamine = a UDP-3-O-[(3R)-3-hydroxyacyl]-N-acetyl-alpha-D-glucosamine + holo-[ACP] [RHEA:67812]
Step 2 of 6: UDP-3-O-acyl-N-acetylglucosamine deacetylase (EC 3.5.1.108). Genes: lpxC (JV46_15720, A0A0B0HE92)
  a UDP-3-O-[(3R)-3-hydroxyacyl]-N-acetyl-alpha-D-glucosamine + H2O = a UDP-3-O-[(3R)-3-hydroxyacyl]-alpha-D-glucosamine + acetate [RHEA:67816]
Step 4 of 6: UDP-2,3-diacylglucosamine diphosphatase (EC 3.6.1.54). Genes: lpxH (JV46_10860, A0A0B0HB15)
  UDP-2-N,3-O-bis[(3R)-3-hydroxytetradecanoyl]-alpha-D-glucosamine + H2O = 2-N,3-O-bis[(3R)-3-hydroxytetradecanoyl]-alpha-D-glucosaminyl 1-phosphate + UMP + 2 H(+) [RHEA:25213]
Step 6 of 6: tetraacyldisaccharide 4'-kinase (EC 2.7.1.130). Genes: lpxK (JV46_20840, A0A0B0HDK6)
  a lipid A disaccharide + ATP = a lipid IVA + ADP + H(+) [RHEA:67840]
